A KEGG organism pathway
Organism: Lathyrus oleraceus (garden pea) (Eukaryotes > Plants > Eudicots > Pea family)
Genes are placed on KEGG's reference pathway by orthology. The organism may not use every step.

## Reactions
trans,trans-Farnesyl diphosphate => Presqualene diphosphate. 2 trans,trans-Farnesyl diphosphate <=> Diphosphate + Presqualene diphosphate (R00702, EC 2.5.1.21). Catalysed by farnesyl-diphosphate farnesyltransferase: 127101272.
Presqualene diphosphate => Squalene. Presqualene diphosphate + NADPH + H+ <=> Diphosphate + Squalene + NADP+ (R02872, EC 2.5.1.21). Catalysed by farnesyl-diphosphate farnesyltransferase: 127101272.
Squalene => (S)-2,3-Epoxysqualene. Squalene + Oxygen + [Reduced NADPH---hemoprotein reductase] <=> (S)-2,3-Epoxysqualene + [Oxidized NADPH---hemoprotein reductase] + H2O (R02874, EC 1.14.14.17). Catalysed by squalene monooxygenase: 127087972, 127091218, 127083635, 127105283, 127136761.
(S)-2,3-Epoxysqualene <=> Lupeol (R06466, EC 5.4.99.41). Catalysed by lupeol synthase: 127118562.
(S)-2,3-Epoxysqualene <=> beta-Amyrin (R06469, EC 5.4.99.39). Catalysed by beta-amyrin synthase: 127107167, 127107168; alpha/beta-amyrin synthase: 127076375, 127076377.
beta-Amyrin => 24-Hydroxy-beta-amyrin. beta-Amyrin + [Reduced NADPH---hemoprotein reductase] + Oxygen <=> 24-Hydroxy-beta-amyrin + [Oxidized NADPH---hemoprotein reductase] + H2O (R09604, EC 1.14.14.134). Catalysed by beta-amyrin 24-hydroxylase: 127127772.
(S)-2,3-Epoxysqualene <=> alpha-Amyrin (R06471, EC 5.4.99.40). Catalysed by alpha/beta-amyrin synthase: 127076375, 127076377.
trans,trans-Farnesyl diphosphate => (-)-Germacrene D. trans,trans-Farnesyl diphosphate <=> (-)-Germacrene D + Diphosphate (R07648, EC 4.2.3.75). Catalysed by (-)-germacrene D synthase: 127104189, 127106453, 127106455, 127106717.
trans,trans-Farnesyl diphosphate => Nerolidol. trans,trans-Farnesyl diphosphate + H2O <=> Nerolidol + Diphosphate (R08374, EC 4.2.3.48). Catalysed by (3S,6E)-nerolidol synthase: 127100670, 127100671, 127107104.
trans,trans-Farnesyl diphosphate => alpha-Farnesene. trans,trans-Farnesyl diphosphate <=> alpha-Farnesene + Diphosphate (R08696, EC 4.2.3.46). Catalysed by alpha-farnesene synthase: 127106806.
(2E,6E)-Farnesol => 2-trans,6-trans-Farnesal. (2E,6E)-Farnesol + NAD+ <=> 2-trans,6-trans-Farnesal + NADH + H+ (R10412, EC 1.1.1.354). Catalysed by NAD+-dependent farnesol dehydrogenase: 127088158, 127088159.

Name of this pathway: Sesquiterpenoid and triterpenoid biosynthesis - Lathyrus oleraceus (garden pea)
KEGG pathway psat00909
Class: Metabolism > Metabolism of terpenoids and polyketides

Sesquiterpenoids (C15 terpenoids) are a group of terpenoids consisting of three isoprene units. They are derive from farnesyl diphosphate (FPP) and can be cyclized to produce various skeletal structures. Sesquiterpenoid biosynthesis begins with the loss of diphosphate from FPP under the action of sesquiterpene synthesis enzymes, generating an allylic cation that is highly susceptible to intramolecular attacks. Cyclization of the farnesyl cation may take place onto either of the remaining double bonds with the result that 6-, 10-, or 11-membered rings may be formed. Many sesquiterpenoids have been isolated from plants, fungi, marine organisms, and Streptomyces species. This map shows a few examples of acyclic and cyclic sesquiterpenoids.
